MapMan bin: Solute transport > primary active transport > ABC superfamily > ABC2 family
Species: Punica granatum
Database: MapMan bin assignment (PLAZA 5.0)
Identifier: 24.1.3.2
Parent bin: Solute transport > primary active transport > ABC superfamily
Child terms with annotated genes: Solute transport > primary active transport > ABC superfamily > ABC2 family > subfamily ABCA transporter (4); Solute transport > primary active transport > ABC superfamily > ABC2 family > subfamily ABCG transporter (50)

Solute transport > primary active transport > ABC superfamily > ABC2 family > subfamily ABCA transporter (4):
PGR004G2234, PGR044G0597, PGR044G1620, PGR142G2374

Solute transport > primary active transport > ABC superfamily > ABC2 family > subfamily ABCG transporter (50):
PGR004G0064, PGR004G0068, PGR004G0255, PGR004G0284, PGR004G2565, PGR004G2622, PGR031G0174, PGR031G0181, PGR031G1850, PGR042G0156, PGR042G3441, PGR042G3949, PGR044G1378, PGR044G1385, PGR044G2485, PGR083G0246, PGR083G1919, PGR083G2061, PGR083G2863, PGR102G0916, PGR102G0994, PGR102G1175, PGR102G1207, PGR102G1429, PGR102G2223,
PGR102G2781, PGR102G2867, PGR119G0083, PGR119G0185, PGR119G0243, PGR119G0916, PGR119G1002, PGR119G1012, PGR119G1450, PGR119G2189, PGR142G0194, PGR142G0213, PGR142G0369, PGR142G0640, PGR142G1139, PGR142G1460, PGR142G1652, PGR142G2489, PGR142G2843, PGR142G3037, PGR142G3305, PGR142G3890, PGR142G3970, PGR142G3992, PGR142G4025
